# Amino sugar and nucleotide sugar metabolism - Scomber scombrus (Atlantic mackerel)
KEGG pathway ssco00520
Organism: Scomber scombrus (Atlantic mackerel) (Eukaryotes > Animals > Fishes > other Teleostei)
The steps and any description are KEGG's general ones. This genome's genes are matched to them by orthology.
Class: Metabolism > Glycan biosynthesis and metabolism

UDP-GlcNAc biosynthesis, eukaryotes, Fru-6P => UDP-GlcNAc (module M00892, complete in this genome)
1) D-Fructose 6-phosphate => D-Glucosamine 6-phosphate. L-Glutamine + D-Fructose 6-phosphate <=> L-Glutamate + D-Glucosamine 6-phosphate (R00768, EC 2.6.1.16). Catalysed by glutamine---fructose-6-phosphate transaminase (isomerizing): 133979543, gfpt2 (133985409).
2) D-Glucosamine 6-phosphate => N-Acetyl-D-glucosamine 6-phosphate. Acetyl-CoA + D-Glucosamine 6-phosphate <=> CoA + N-Acetyl-D-glucosamine 6-phosphate (R02058, EC 2.3.1.4). Catalysed by glucosamine-phosphate N-acetyltransferase: gnpnat1 (133982024).
3) N-Acetyl-D-glucosamine 6-phosphate <=> N-Acetyl-alpha-D-glucosamine 1-phosphate (R08193, EC 5.4.2.3). Catalysed by phosphoacetylglucosamine mutase: pgm3 (133997748).
4) N-Acetyl-alpha-D-glucosamine 1-phosphate => UDP-N-acetyl-alpha-D-glucosamine. UTP + N-Acetyl-alpha-D-glucosamine 1-phosphate <=> Diphosphate + UDP-N-acetyl-alpha-D-glucosamine (R00416, EC 2.7.7.23). Catalysed by UDP-N-acetylglucosamine/UDP-N-acetylgalactosamine diphosphorylase: uap1 (133984423), uap1l1 (133995606).

UDP-Glc biosynthesis, Glc => UDP-Glc (module M00549, complete in this genome)
1) alpha-D-Glucose => alpha-D-Glucose 6-phosphate. ATP + alpha-D-Glucose <=> ADP + alpha-D-Glucose 6-phosphate (R01786, EC 2.7.1.1, 2.7.1.2). Catalysed by hexokinase: hk2 (133978690), hk1 (133982738), 133982754, 133994104, 133998318; glucokinase: gck (133979136).
2) alpha-D-Glucose 6-phosphate <=> D-Glucose 1-phosphate. D-Glucose 1-phosphate <=> alpha-D-Glucose 6-phosphate (R00959, EC 5.4.2.2). Catalysed by phosphoglucomutase: pgm1 (133984413), 133990386; phosphoglucomutase / phosphopentomutase: pgm2 (133996006).
3) D-Glucose 1-phosphate <=> UDP-glucose. UTP + D-Glucose 1-phosphate <=> Diphosphate + UDP-glucose (R00289, EC 2.7.7.9). Catalysed by UTP--glucose-1-phosphate uridylyltransferase: ugp2b (133991792), 133999840.

GDP-Man biosynthesis, Man => GDP-Man (module M01015, complete in this genome)
1) D-Mannose => D-Mannose 6-phosphate. ATP + D-Mannose <=> ADP + D-Mannose 6-phosphate (R01326, EC 2.7.1.1). Catalysed by hexokinase: hk2, hk1, 133982754, 133994104, 133998318.
2) D-Mannose 6-phosphate <=> D-Mannose 1-phosphate (R01818, EC 5.4.2.8). Catalysed by phosphomannomutase: pmm2 (133988338), pmm1 (133999642).
3) D-Mannose 1-phosphate <=> GDP-mannose. GTP + D-Mannose 1-phosphate <=> Diphosphate + GDP-mannose (R00885, EC 2.7.7.13). Catalysed by mannose-1-phosphate guanylyltransferase: gmppb (133978199), gmppaa (133993201).

UDP-Gal biosynthesis, Gal => UDP-Gal (module M00554, complete in this genome)
1) alpha-D-Galactose => alpha-D-Galactose 1-phosphate. ATP + alpha-D-Galactose <=> ADP + alpha-D-Galactose 1-phosphate (R01092, EC 2.7.1.6). Catalysed by galactokinase: galk1 (134003702).
2) alpha-D-Galactose 1-phosphate <=> UDP-alpha-D-galactose. UDP-glucose + alpha-D-Galactose 1-phosphate <=> D-Glucose 1-phosphate + UDP-alpha-D-galactose (R00955, EC 2.7.7.12). Catalysed by UDPglucose--hexose-1-phosphate uridylyltransferase: galt (133995303).

GDP-L-Fuc biosynthesis, L-Fuc => GDP-L-Fuc (module M01001, complete in this genome)
1) L-Fucose => L-Fucose 1-phosphate. ATP + L-Fucose <=> ADP + L-Fucose 1-phosphate (R03161, EC 2.7.1.52). Catalysed by fucokinase: 133981764.
2) L-Fucose 1-phosphate <=> GDP-L-fucose. GTP + L-Fucose 1-phosphate <=> Diphosphate + GDP-L-fucose (R01951, EC 2.7.7.30). Catalysed by fucose-1-phosphate guanylyltransferase: fpgt (133984447).

UDP-Xyl/L-Ara biosynthesis, UDP-Glc => UDP-Xyl => UDP-L-Ala (module M00997, partly present)
1) UDP-glucose => UDP-glucuronate. UDP-glucose + H2O + 2 NAD+ <=> UDP-glucuronate + 2 NADH + 2 H+ (R00286, EC 1.1.1.22). Catalysed by UDPglucose 6-dehydrogenase: ugdh (133991130).
2) UDP-glucuronate => UDP-D-xylose. UDP-glucuronate <=> UDP-D-xylose + CO2 (R01384, EC 4.1.1.35). Catalysed by UDP-glucuronate decarboxylase: uxs1 (133993193).
3) UDP-D-xylose <=> UDP-L-arabinose. Reaction R01473. No gene is listed for this step.

Further reactions
* N-Acetyl-alpha-D-galactosamine 1-phosphate <=> UDP-N-acetyl-D-galactosamine. UTP + N-Acetyl-alpha-D-galactosamine 1-phosphate <=> Diphosphate + UDP-N-acetyl-D-galactosamine (R10183, EC 2.7.7.83). Catalysed by UDP-N-acetylglucosamine/UDP-N-acetylgalactosamine diphosphorylase: uap1, uap1l1.
* N-Acetyl-D-glucosamine => N-Acetyl-D-glucosamine 6-phosphate. ATP + N-Acetyl-D-glucosamine <=> ADP + N-Acetyl-D-glucosamine 6-phosphate (R01201, EC 2.7.1.59). Catalysed by N-acetylglucosamine kinase: nagk (134005874).
* D-Fructose 6-phosphate <=> D-Mannose 6-phosphate. D-Mannose 6-phosphate <=> D-Fructose 6-phosphate (R00772, EC 5.3.1.8). Catalysed by mannose-6-phosphate isomerase: mpi (133982318).
* UDP-glucose <=> UDP-alpha-D-galactose (R00291, EC 5.1.3.2). Catalysed by UDP-glucose 4-epimerase: gale (134001397).
* D-Glucuronate => D-Glucuronate 1-phosphate. ATP + D-Glucuronate <=> ADP + D-Glucuronate 1-phosphate (R01476, EC 2.7.1.43). Catalysed by glucuronokinase: gkup (133980719).
* D-Glucosamine 6-phosphate => D-Fructose 6-phosphate. D-Glucosamine 6-phosphate + H2O <=> D-Fructose 6-phosphate + Ammonia (R00765, EC 3.5.99.6). Catalysed by glucosamine-6-phosphate deaminase: gnpda1 (133986097), 134000606.
* UDP-N-acetyl-alpha-D-glucosamine => Chitin. UDP-N-acetyl-alpha-D-glucosamine + Chitin <=> UDP + Chitin (R02335, EC 2.4.1.16). Catalysed by chitin synthase: chs1 (133989064), 133995867, 133995868.
* Chitin => N-Acetyl-D-glucosamine. Chitin + H2O <=> N-Acetyl-D-glucosamine + Chitin (R01206, EC 3.2.1.14). Catalysed by chitinase: chia.1 (133978184), 133978185, 133978234, 133987359, 133987686, 133987837, 133987839, 134005267, 134005505, 134005647.
* N-Acetyl-D-glucosamine <=> N-Acetyl-D-mannosamine (R01207, EC 5.1.3.8). Catalysed by N-acylglucosamine 2-epimerase: renbp (133988060).
* N-Acetyl-D-mannosamine => N-Acetyl-D-mannosamine 6-phosphate. ATP + N-Acetyl-D-mannosamine <=> ADP + N-Acetyl-D-mannosamine 6-phosphate (R02705, EC 2.7.1.60). Catalysed by bifunctional UDP-N-acetylglucosamine 2-epimerase / N-acetylmannosamine kinase: gne (133988228).
* N-Acetyl-D-glucosamine 6-phosphate => D-Glucosamine 6-phosphate. N-Acetyl-D-glucosamine 6-phosphate + H2O <=> D-Glucosamine 6-phosphate + Acetate (R02059, EC 3.5.1.25). Catalysed by N-acetylglucosamine-6-phosphate deacetylase: amdhd2 (133976769).
* D-Glucosamine => D-Glucosamine 6-phosphate. ATP + D-Glucosamine <=> ADP + D-Glucosamine 6-phosphate (R01961, EC 2.7.1.1). Catalysed by hexokinase: hk2, hk1, 133982754, 133994104, 133998318.
* Chitin => Chitobiose. Chitin + H2O <=> Chitobiose + Chitin (R02334, EC 3.2.1.14). Catalysed by chitinase: chia.1, 133978185, 133978234, 133987359, 133987686, 133987837, 133987839, 134005267, 134005505, 134005647.
* Chitobiose => N-Acetyl-D-glucosamine. Chitobiose + H2O <=> 2 N-Acetyl-D-glucosamine (R00022, EC 3.2.1.52). Catalysed by hexosaminidase: hexa (133981703), hexb (133994893).
* alpha-D-Glucose 6-phosphate <=> beta-D-Fructose 6-phosphate (R02740, EC 5.3.1.9). Catalysed by glucose-6-phosphate isomerase: gpib (133981300), gpia (133981654).
* alpha-D-Glucose 6-phosphate <=> D-Fructose 6-phosphate (R13199, EC 5.3.1.9). Catalysed by glucose-6-phosphate isomerase: gpib, gpia.
* D-Fructose => D-Fructose 6-phosphate. ATP + D-Fructose <=> ADP + D-Fructose 6-phosphate (R00760, EC 2.7.1.1). Catalysed by hexokinase: hk2, hk1, 133982754, 133994104, 133998318.
* N-Acetyl-D-galactosamine => N-Acetyl-alpha-D-galactosamine 1-phosphate. N-Acetyl-D-galactosamine + ATP <=> N-Acetyl-alpha-D-galactosamine 1-phosphate + ADP (R08967, EC 2.7.1.157). Catalysed by N-acetylgalactosamine kinase: galk2 (133982131).

Compounds on the reference map, across all species
UDP-glucose; D-Glucose; UDP-N-acetyl-alpha-D-glucosamine; UDP-alpha-D-galactose; D-Fructose 6-phosphate; D-Fructose; GDP-mannose; D-Glucose 1-phosphate; N-Acetyl-D-glucosamine; D-Mannose; UDP-glucuronate; D-Xylose; UDP-D-xylose; D-Glucuronate; UDP-N-acetyl-D-galactosamine; D-Arabinose; L-Arabinose; alpha-D-Glucose; D-Mannose 6-phosphate; GDP-L-fucose; D-Glucosamine; D-Galacturonate; D-Glucosamine 6-phosphate; N-Acetyl-D-glucosamine 6-phosphate; GDP-glucose; alpha-D-Galactose 1-phosphate; Chitin; ADP-glucose; CDP-glucose; UDP-D-galacturonate; D-Mannose 1-phosphate; N-Acetyl-D-mannosamine; alpha-D-Glucose 6-phosphate; Pectin; Chitosan; dTDP-glucose; UDP-L-arabinose; GDP-D-mannuronate; alpha-D-Galactose; L-Fucose; UDP-N-acetylmuramate; N-Acetyl-D-galactosamine; UDP-N-acetyl-D-mannosamine; UDP-apiose; Chitobiose; D-Galactosamine; GDP-L-galactose; 1,4-beta-D-Xylan; Arabinan; N-Acetylmuramate; L-Fucose 1-phosphate; UDP-alpha-D-galactofuranose; alpha-D-Xylose 1-phosphate; beta-L-Arabinose 1-phosphate; 1-Phospho-alpha-D-galacturonate; N-Acetyl-D-mannosamine 6-phosphate; N-Acetyl-alpha-D-glucosamine 1-phosphate; UDP-N-acetyl-3-(1-carboxyvinyl)-D-glucosamine; D-Glucuronate 1-phosphate; D-Glucosaminide; alpha-D-Glucosamine 1-phosphate; N-Acetyl-D-galactosamine 6-phosphate; D-Galactosamine 6-phosphate; UDP-6-sulfoquinovose; GDP-L-gulose; alpha-D-Arabinopyranose 1-phosphate; N-Acetylmuramic acid 6-phosphate; GDP-D-arabinopyranose; N-Acetyl-alpha-D-galactosamine 1-phosphate; UDP-L-arabinofuranose; 1,6-Anhydro-N-acetyl-beta-muramate; N-Acetylmuramic acid alpha-1-phosphate; alpha-D-Galactosamine 1-phosphate

Modules complete in this genome
* UDP-Glc biosynthesis, Glc => UDP-Glc (M00549)
* UDP-Gal biosynthesis, Gal => UDP-Gal (M00554)
* UDP-GlcNAc biosynthesis, eukaryotes, Fru-6P => UDP-GlcNAc (M00892)
* UDP-GlcNAc biosynthesis, GlcNAc => UDP-GlcNAc (M01003)
* GDP-Man biosynthesis, Man => GDP-Man (M01015)
* GDP-L-Fuc biosynthesis, L-Fuc => GDP-L-Fuc (M01001)
* GDP-Man biosynthesis, Fru-6P => GDP-Man (M01000)

Related pathways
* Glycolysis / Gluconeogenesis; Pentose and glucuronate interconversions; Fructose and mannose metabolism; Galactose metabolism; Ascorbate and aldarate metabolism; Starch and sucrose metabolism; N-Glycan biosynthesis; Neomycin, kanamycin and gentamicin biosynthesis; Biosynthesis of various nucleotide sugars
